One subsystem of AGORA2 Enterococcus faecium ERR2221317, a genome-scale metabolic model of Enterococcus faecium ERR2221317, version 2.01: 25 reactions and 23 genes.

- ATP + 2-deoxy-D-ribose -> 2-deoxy-D-ribose 5-phosphate(2-) + ADP + H+ in the cytosol. Deoxyribokinase (EC 2.7.1.15), encoded by ERR2221317.contigs.RAST.CDS.450. Rhea 30874; KEGG R02750; MetaNetX MNXR97781.
- 2-deoxy-D-ribose 5-phosphate(2-) <-> Acetaldehyde + Glyceraldehyde 3-phosphate in the cytosol. 2-Deoxy-D-ribose-5-phosphate acetaldehyde-lyase (EC 4.1.2.4), encoded by ERR2221317.contigs.RAST.CDS.1491. MetaNetX MNXR50871.
- 2-Dehydro-3-deoxy-D-gluconate 6-phosphate <-> Glyceraldehyde 3-phosphate + Pyruvate in the cytosol. 2-dehydro-3-deoxy-D-gluconate-6-phosphate (EC 4.1.2.14), encoded by (ERR2221317.contigs.RAST.CDS.181 or ERR2221317.contigs.RAST.CDS.2418) and (ERR2221317.contigs.RAST.CDS.181 or ERR2221317.contigs.RAST.CDS.2418). MetaNetX MNXR55318.
- alpha-D-Ribose 5-phosphate + D-xylulose 5-phosphate(2-) <-> Glyceraldehyde 3-phosphate + Sedoheptulose 7-phosphate in the cytosol. Transketolase (EC 2.2.1.1), encoded by ERR2221317.contigs.RAST.CDS.2305. MetaNetX MNXR104868.
- D-Erythrose 4-phosphate + D-xylulose 5-phosphate(2-) <-> D-Fructose 6-phosphate + Glyceraldehyde 3-phosphate in the cytosol. Transketolase (EC 2.2.1.1), encoded by ERR2221317.contigs.RAST.CDS.2305. KEGG R01830; MetaNetX MNXR104869.
- ATP + Sedoheptulose 7-phosphate -> ADP + H+ + Sedoheptulose 1,7-bisphosphate in the cytosol. ATPSedoheptulose 7-phosphate 1-phosphotransferase (EC 2.7.1.11), encoded by ERR2221317.contigs.RAST.CDS.2832. MetaNetX MNXR4174.
- Sedoheptulose 1,7-bisphosphate <-> Dihydroxyacetone phosphate + D-Erythrose 4-phosphate in the cytosol. Sedoheptulose 1,7-bisphosphate D-glyceraldehyde-3-phosphate-lyase (EC 4.1.2.13), encoded by ERR2221317.contigs.RAST.CDS.2517 or ERR2221317.contigs.RAST.CDS.1070 or ERR2221317.contigs.RAST.CDS.1018. MetaNetX MNXR2186.
- 2-Deoxy-D-ribose 1-phosphate <-> 2-deoxy-D-ribose 5-phosphate(2-) in the cytosol. 2-Deoxy-D-Ribose 1-Phosphate 1, 5-Phosphomutase Ec:5.4.2.7, encoded by ERR2221317.contigs.RAST.CDS.1485. MetaNetX MNXR4396.
- beta-D-glucose 6-phosphate + NADP+ <-> 6-phospho-D-glucono-1,5-lactone + H+ + NADPH in the cytosol. beta-D-Glucose-6-phosphateNADP+ 1-oxoreductase (EC 1.1.1.49), encoded by ERR2221317.contigs.RAST.CDS.2622. MetaNetX MNXR2456.
- 6-phospho-D-glucono-1,5-lactone + H2O -> 6-Phospho-D-gluconate + H+ in the cytosol. 6-Phosphogluconolactonase (EC 3.1.1.31), encoded by ERR2221317.contigs.RAST.CDS.818. Rhea 12559; KEGG R02035; MetaNetX MNXR102539.
- 6-Phospho-D-gluconate + NADP+ -> CO2 + NADPH + D-ribulose 5-phosphate(2-) in the cytosol. Phosphogluconate Dehydrogenase (EC 1.1.1.351, 1.1.1.44), encoded by ERR2221317.contigs.RAST.CDS.2837. Rhea 10119; KEGG R01528; MetaNetX MNXR100389.
- D-ribulose 5-phosphate(2-) <-> D-xylulose 5-phosphate(2-) in the cytosol. Ribulose 5-Phosphate 3-Epimerase (EC 5.1.3.1), encoded by ERR2221317.contigs.RAST.CDS.1142 or ERR2221317.contigs.RAST.CDS.1352. KEGG R01529; MetaNetX MNXR104083.
- phosphate + D-xylulose 5-phosphate(2-) -> Acetyl phosphate + Glyceraldehyde 3-phosphate + H2O in the cytosol. D-Xylulose 5-phosphate D-glyceraldehyde-3-phosphate-lyase (EC 4.1.2.22), encoded by ERR2221317.contigs.RAST.CDS.752. MetaNetX MNXR79509.
- alpha-D-Ribose 5-phosphate <-> D-ribulose 5-phosphate(2-) in the cytosol. Ribose-5-Phosphate Isomerase (EC 5.3.1.6), encoded by ERR2221317.contigs.RAST.CDS.1479. MetaNetX MNXR104084.
- 6-Phospho-D-gluconate + NAD+ -> CO2 + NADH + D-ribulose 5-phosphate(2-) in the cytosol. phosphogluconate dehydrogenase, NAD-dependent, encoded by ERR2221317.contigs.RAST.CDS.2837. MetaNetX MNXR22552.
- D-Glucose 6-phosphate + NADP+ -> 6-phospho-D-glucono-1,5-lactone + H+ + NADPH in the cytosol. glucose 6-phosphate dehydrogenase, encoded by ERR2221317.contigs.RAST.CDS.2622.
- D-gluconate -> 2-Dehydro-3-deoxy-D-gluconate + H2O in the cytosol. Gluconate dehydratase (EC 4.2.1.39), encoded by ERR2221317.contigs.RAST.CDS.177. MetaNetX MNXR7637.
- ATP + D-gluconate -> 6-Phospho-D-gluconate + ADP + H+ in the cytosol. gluconokinase (EC 2.7.1.12), encoded by ERR2221317.contigs.RAST.CDS.519. Rhea 19436; KEGG R01737; MetaNetX MNXR100390.
- beta D-glucose + NAD+ <-> Gluconolactone + H+ + NADH in the cytosol. beta-D-Glucose:NAD+ 1-oxoreductase (EC 1.1.1.47), encoded by ERR2221317.contigs.RAST.CDS.755. MetaNetX MNXR14840.
- beta D-glucose + NADP+ <-> Gluconolactone + H+ + NADPH in the cytosol. beta-D-Glucose:NADP+ 1-oxoreductase (EC 1.1.1.47), encoded by ERR2221317.contigs.RAST.CDS.755. MetaNetX MNXR6068.
- alpha-D-Ribose 1-phosphate <-> alpha-D-Ribose 5-phosphate in the cytosol. Phosphopentomutase (EC 5.4.2.-, 5.4.2.2, 5.4.2.7), encoded by ERR2221317.contigs.RAST.CDS.1485. MetaNetX MNXR103115.
- ATP + alpha-D-Ribose 5-phosphate <-> AMP + H+ + 5-Phospho-alpha-D-ribose 1-diphosphate in the cytosol. Phosphoribosylpyrophosphate Synthetase (EC 2.7.6.1), encoded by ERR2221317.contigs.RAST.CDS.1158 or ERR2221317.contigs.RAST.CDS.1575. MetaNetX MNXR103215.
- ATP + D-ribose -> ADP + H+ + alpha-D-Ribose 5-phosphate in the cytosol. Ribokinase (EC 2.7.1.15), encoded by ERR2221317.contigs.RAST.CDS.450. MetaNetX MNXR103431.
- ATP + D-ribulose -> ADP + H+ + D-ribulose 5-phosphate(2-) in the cytosol. D-Ribulokinase (EC 2.7.1.47), encoded by ERR2221317.contigs.RAST.CDS.811.
- ATP + L-Ribulose -> ADP + H+ + L-Ribulose 5-phosphate in the cytosol. L-ribulokinase (L-ribulose) (EC 2.7.1.16), encoded by ERR2221317.contigs.RAST.CDS.811. MetaNetX MNXR5448.

Genes: ERR2221317.contigs.RAST.CDS.450, ERR2221317.contigs.RAST.CDS.1491, ERR2221317.contigs.RAST.CDS.181, ERR2221317.contigs.RAST.CDS.2418, ERR2221317.contigs.RAST.CDS.2517, ERR2221317.contigs.RAST.CDS.1070, ERR2221317.contigs.RAST.CDS.1018, ERR2221317.contigs.RAST.CDS.2622, ERR2221317.contigs.RAST.CDS.177, ERR2221317.contigs.RAST.CDS.2837, ERR2221317.contigs.RAST.CDS.519, ERR2221317.contigs.RAST.CDS.755, ERR2221317.contigs.RAST.CDS.2832, ERR2221317.contigs.RAST.CDS.818, ERR2221317.contigs.RAST.CDS.1485, ERR2221317.contigs.RAST.CDS.1158, ERR2221317.contigs.RAST.CDS.1575, ERR2221317.contigs.RAST.CDS.811, ERR2221317.contigs.RAST.CDS.1142, ERR2221317.contigs.RAST.CDS.1352, ERR2221317.contigs.RAST.CDS.1479, ERR2221317.contigs.RAST.CDS.2305, ERR2221317.contigs.RAST.CDS.752

Subsystem: Pentose phosphate pathway